Phosphatidylglycerol biosynthesis in Paenibacillus oralis

Class: Phospholipid metabolism. Proteins placed by automatic annotation (unreviewed entries).

Sub-pathway: phosphatidylglycerol from CDP-diacylglycerol
Step 1 of 2: CDP-diacylglycerol--glycerol-3-phosphate 1-phosphatidyltransferase (EC 2.7.8.5). Genes: pgsA (EHV15_22770, A0A3P3U6Q0)
  a CDP-1,2-diacyl-sn-glycerol + sn-glycerol 3-phosphate = a 1,2-diacyl-sn-glycero-3-phospho-(1'-sn-glycero-3'-phosphate) + CMP + H(+) [RHEA:12593]
